Carbohydrate metabolism > nucleotide sugar biosynthesis > UDP-N-acetylglucosamine biosynthesis > de novo biosynthesis > N-acetylglucosamine-phosphate mutase
Tarenaya hassleriana, MapMan bin assignment (PLAZA 5.0)

Identifier: 3.13.9.1.3
Parent bin: Carbohydrate metabolism > nucleotide sugar biosynthesis > UDP-N-acetylglucosamine biosynthesis > de novo biosynthesis

Genes assigned to this bin (1):
- THA.LOC104814429
